# Cell wall organisation > cellulose > cellulose-hemicellulose network assembly

Organism: Solanum lycopersicum
Source: MapMan bin assignment (PLAZA 5.0)

Cell wall organisation > cellulose > cellulose-hemicellulose network assembly > regulatory protein (CTL) (2):
LOC101252859, LOC101254426

Cell wall organisation > cellulose > cellulose-hemicellulose network assembly > regulatory protein (COB) (14):
- LOC101253146 (COBRA-like protein 4)
- Solyc09g075540.1
- Solyc01g103877.1
- LOC101257902 (COBRA-like protein 10)
- Solyc01g103860.4
- Solyc01g111050.4
- LOC101260119 (COBRA-like protein 4)
- LOC101252834 (protein COBRA)
- LOC101260415 (COBRA-like protein 4)
- Solyc07g064200.4
- LOC101259823 (COBRA-like protein 1)
- LOC101267739 (COBRA-like protein 7)
- COBRA-like (protein COBRA-like)
- LOC101260407 (COBRA-like protein 4)

Cell wall organisation > cellulose > cellulose-hemicellulose network assembly > regulatory protein (KOBITO) (2):
- LOC101258301 (glycosyltransferase-like KOBITO 1)
- LOC101263360 (glycosyltransferase-like protein)

Identifier: 21.1.2
Parent bin: Cell wall organisation > cellulose
Child terms with annotated genes: Cell wall organisation > cellulose > cellulose-hemicellulose network assembly > regulatory protein (CTL) (2); Cell wall organisation > cellulose > cellulose-hemicellulose network assembly > regulatory protein (COB) (14); Cell wall organisation > cellulose > cellulose-hemicellulose network assembly > regulatory protein (KOBITO) (2)
